N-acetylneuraminate metabolism in Streptomyces sparsogenes DSM 40356

Class: Amino-sugar metabolism. Proteins placed by automatic annotation (unreviewed entries).

Member: N-acylneuraminate cytidylyltransferase (EC 2.7.7.43). Genes: SPAR_41254 (A0A1R1S5F2)
  an N-acylneuraminate + CTP = a CMP-N-acyl-beta-neuraminate + diphosphate [RHEA:11344]
